Organism: Trifolium pratense
Source: MapMan bin assignment (PLAZA 5.0)

Genes assigned to this bin (1):
- TPR.G4673

MapMan bin: Vesicle trafficking > ER export trafficking > vesicle tethering > TRAPP-I tethering complex > component TRAPPC1/BET5
Identifier: 22.1.3.1.1
Parent bin: Vesicle trafficking > ER export trafficking > vesicle tethering > TRAPP-I tethering complex
